Organism: Sequoiadendron giganteum
Source: MapMan bin assignment (PLAZA 5.0)

Component (1):
SEGI_22122

Component (1):
SEGI_03959

Component (1):
SEGI_37812

MapMan bin: DNA damage response > homologous recombination repair (HR) > DNA resection MRE11-RAD50-NBS1 (MRN) complex
Identifier: 14.3.3
Parent bin: DNA damage response > homologous recombination repair (HR)
Child terms with annotated genes: DNA damage response > homologous recombination repair (HR) > DNA resection MRE11-RAD50-NBS1 (MRN) complex > component MRE11 (1); DNA damage response > homologous recombination repair (HR) > DNA resection MRE11-RAD50-NBS1 (MRN) complex > component RAD50 (1); DNA damage response > homologous recombination repair (HR) > DNA resection MRE11-RAD50-NBS1 (MRN) complex > component NBS1 (1)
